N(7)-methylguanine-tRNA biosynthesis in Ruegeria intermedia

Class: tRNA modification. Proteins placed by automatic annotation (unreviewed entries).

Member: tRNA (guanine(46)-N(7))-methyltransferase (EC 2.1.1.33). Genes: trmB (SAMN05444279_109100, A0A1M4WRP2)
  guanosine(46) in tRNA + S-adenosyl-L-methionine = N(7)-methylguanosine(46) in tRNA + S-adenosyl-L-homocysteine [RHEA:42708]
